Pathway: Homologous recombination - Ktedonosporobacter rubrisoli
KEGG pathway kbs03440
Organism: Ktedonosporobacter rubrisoli (Prokaryotes > Bacteria > Chloroflexota > Ktedonosporobacter)
Derived from the reference map by orthology, which does not show that the pathway is active here.
Class: Genetic Information Processing > Replication and repair

Homologous recombination (HR) is essential for the accurate repair of DNA double-strand breaks (DSBs), potentially lethal lesions. HR takes place in the late S-G2 phase of the cell cycle and involves the generation of a single-stranded region of DNA, followed by strand invasion, formation of a Holliday junction, DNA synthesis using the intact strand as a template, branch migration and resolution. It is investigated that RecA/Rad51 family proteins play a central role. The breast cancer susceptibility protein Brca2 and the RecQ helicase BLM (Bloom syndrome mutated) are tumor suppressors that maintain genome integrity, at least in part, through HR.

## Genes
* recJ (EPA93_30760): single-stranded-DNA-specific exonuclease RecJ [K07462; EC 3.1.-.-]
* EPA93_30780: single-stranded DNA-binding protein [K03111]
* EPA93_19145: single-stranded DNA-binding protein [K03111]
* EPA93_19150: hypothetical protein [K03111]
* EPA93_35685: DNA replication/repair protein RecF [K03629]
* recO (EPA93_37455): DNA repair protein RecO [K03584]
* recR (EPA93_41765): recombination protein RecR [K06187]
* recA (EPA93_41770): recombinase RecA [K03553]
* polA (EPA93_40670): DNA polymerase I [K02335; EC 2.7.7.7]
* ruvA (EPA93_41500): Holliday junction branch migration protein RuvA [K03550]
* ruvB (EPA93_32410): Holliday junction branch migration DNA helicase RuvB [K03551; EC 5.6.2.4]
* ruvC (EPA93_41505): crossover junction endodeoxyribonuclease RuvC [K01159; EC 3.1.21.10]
* recG (EPA93_25650): ATP-dependent DNA helicase RecG [K03655; EC 5.6.2.4]
* EPA93_20595: ATP-dependent RecD-like DNA helicase [K03581; EC 3.1.11.5]
* EPA93_30075: DNA polymerase III subunit alpha [K02337; EC 2.7.7.7]
* dnaN (EPA93_35690): DNA polymerase III subunit beta [K02338; EC 2.7.7.7]
* dnaX (EPA93_41755): DNA polymerase III subunit gamma/tau [K02343; EC 2.7.7.7]
* holA (EPA93_27390): DNA polymerase III subunit delta [K02340; EC 2.7.7.7]
* holB (EPA93_40560): DNA polymerase III subunit delta' [K02341; EC 2.7.7.7]
* EPA93_43445: hypothetical protein [K02342; EC 2.7.7.7]
* priA (EPA93_29150): primosomal protein N' [K04066; EC 5.6.2.4]
